Organism: Populus trichocarpa
Source: PlantGSEA

Genes (1):
Potri.010G003300

Set: KEGG_SWI/SNF-RELATED_MATRIX-ASSOCIATED_ACTIN-DEPENDENT_REGULATOR_OF_CHROMATIN_SUBFAMILY_A-LIKE_PROTEIN_1
SWI/SNF-related matrix-associated actin-dependent regulator of chromatin subfamily A-like protein 1
